# Chromatin organisation > nucleosome remodeling > SWI/SNF chromatin remodeling complexes > plant-specific components

Organism: Daucus carota
Source: MapMan bin assignment (PLAZA 5.0)

Chromatin organisation > nucleosome remodeling > SWI/SNF chromatin remodeling complexes > plant-specific components > component LFR (1):
DCAR_030703

Chromatin organisation > nucleosome remodeling > SWI/SNF chromatin remodeling complexes > plant-specific components > component G2481-1 (3):
- DCAR_008496
- DCAR_006836
- DCAR_027770

Chromatin organisation > nucleosome remodeling > SWI/SNF chromatin remodeling complexes > plant-specific components > component DSSP-related (3):
DCAR_010148 DCAR_025426 DCAR_014034

Chromatin organisation > nucleosome remodeling > SWI/SNF chromatin remodeling complexes > plant-specific components > component LUH (6):
- DCAR_017857
- DCAR_008029
- DCAR_012638
- DCAR_018560
- DCAR_015949
- DCAR_022868

Identifier: 12.4.1.3
Parent bin: Chromatin organisation > nucleosome remodeling > SWI/SNF chromatin remodeling complexes
Child terms with annotated genes: Chromatin organisation > nucleosome remodeling > SWI/SNF chromatin remodeling complexes > plant-specific components > component LFR (1); Chromatin organisation > nucleosome remodeling > SWI/SNF chromatin remodeling complexes > plant-specific components > component G2481-1 (3); Chromatin organisation > nucleosome remodeling > SWI/SNF chromatin remodeling complexes > plant-specific components > component DSSP-related (3); Chromatin organisation > nucleosome remodeling > SWI/SNF chromatin remodeling complexes > plant-specific components > component LUH (6)
